Starch and sucrose metabolism in Macrococcoides caseolyticum JCSC5402
Subsystem of KBase model GCF_000010585.1, a genome-scale metabolic model of Macrococcoides caseolyticum JCSC5402. It holds 4 reactions and 7 genes.
The model file names no subsystems; reactions are grouped by the subsystem or pathway that their identifiers have in BiGG, VMH, KEGG or MetaCyc, so a group may be only a fragment of its pathway.

reaction | equation | compartment | EC | gene rule | PMID
maltose glucohydrolase | H2O + Maltose => 2 D-Glucose | cytosol | 3.2.1.20 | MCCL_RS00875 and MCCL_RS01975 | -
alpha,alpha-Trehalose-6-phosphate phosphoglucohydrolase | H2O + Trehalose 6-phosphate <=> D-Glucose + D-glucose-6-phosphate | cytosol | 3.2.1.122, 3.2.1.93 | MCCL_RS10830 | -
Sucrose 6-phosphate fructohydrolase | H2O + 6-Phosphosucrose <=> D-glucose-6-phosphate + D-Fructose | cytosol | 3.2.1.26 | MCCL_RS09645 and MCCL_RS02030 | -
ATP:alpha-D-glucose-1-phosphate adenylyltransferase | ATP + Glucose-1-phosphate <=> PPi + ADPglucose | cytosol | 2.7.7.27 | MCCL_RS04235 and MCCL_RS04240 | -

Genes: MCCL_RS00875, MCCL_RS01975, MCCL_RS04235, MCCL_RS04240, MCCL_RS10830, MCCL_RS09645, MCCL_RS02030